A KEGG organism pathway
Organism: Candidatus Andeanibacterium colombiense (Prokaryotes > Bacteria > Alphaproteobacteria > Andeanibacterium)
Derived from the reference map by orthology, which does not show that the pathway is active here.

Genes:
- P0Y56_06955: D-alanine--D-alanine ligase [K01921; EC 6.3.2.4]
- alr (P0Y56_01670): alanine racemase [K01775; EC 5.1.1.1]
- P0Y56_06990: UDP-N-acetylmuramoyl-tripeptide--D-alanyl-D-alanine ligase [K01929; EC 6.3.2.10]
- mraY (P0Y56_06985): phospho-N-acetylmuramoyl-pentapeptide-transferase [K01000; EC 2.7.8.13]
- murG (P0Y56_06970): undecaprenyldiphospho-muramoylpentapeptide beta-N-acetylglucosaminyltransferase [K02563; EC 2.4.1.227]

The pathway described above: Vancomycin resistance - Candidatus Andeanibacterium colombiense
KEGG pathway acob01502
Class: Human Diseases > Drug resistance: antimicrobial
